L-alanine degradation via transaminase pathway in Coniophora puteana RWD-64-598 SS2

Class: Amino-acid degradation. Proteins placed by automatic annotation (unreviewed entries).

Other members. Genes: CONPUDRAFT_83126 (A0A5M3MME9)
